EMBL GEMs Luteimonas tolerans UM1: genome-scale metabolic model of Luteimonas tolerans UM1
Built automatically with CarveMe from the RefSeq genome (Machado et al. 2018, PMID 30192979).

The model has 1390 reactions, 1016 metabolites and 574 genes. Metabolites by compartment: cytosol 728, periplasm 162, extracellular space 126.
The model file names no subsystems; reactions are grouped by the subsystem or pathway that their identifiers have in BiGG, VMH, KEGG or MetaCyc, so a group may be only a fragment of its pathway.

Subsystems (reactions, genes):
- Exchange and demand reactions: 127, 0
- Cofactor and Prosthetic Group Biosynthesis: 120, 99
- Glycerophospholipid metabolism: 116, 13
- Cell Envelope Biosynthesis: 116, 37
- Transport, Inner Membrane: 90, 18
- Nucleotide Salvage Pathway: 80, 44
- Membrane Lipid Metabolism: 56, 27
- Transport, Outer Membrane Porin: 54, 3
- Alternate Carbon Metabolism: 40, 31
- Transport: 38, 21
- Transport, extracellular: 35, 15
- Arginine and proline metabolism: 32, 19
- Inorganic Ion Transport and Metabolism: 32, 18
- Murein Recycling: 30, 21
- Purine and Pyrimidine Biosynthesis: 23, 23
- Transport, Outer Membrane: 22, 13
- Lipopolysaccharide Biosynthesis / Recycling: 21, 16
- Glycolysis / Gluconeogenesis: 19, 21
- Tyrosine, Tryptophan, and Phenylalanine Metabolism: 19, 19
- Reactions with no subsystem: 18, 9
- Lysine metabolism: 16, 8
- Histidine metabolism: 16, 16
- Folate Metabolism: 12, 13
- Oxidative Phosphorylation: 12, 31
- Murein Biosynthesis: 12, 7
- Cysteine Metabolism: 11, 14
- Threonine and Lysine Metabolism: 11, 11
- PHAs Metabolism: 10, 1
- Citric Acid Cycle: 10, 13
- Methionine Metabolism: 10, 9
- Pentose phosphate pathway: 10, 8
- Pyruvate metabolism: 9, 10
- Glycine and Serine Metabolism: 9, 8
- Valine, leucine, and isoleucine metabolism: 8, 4
- Alanine and Aspartate Metabolism: 7, 9
- 4 hydroxyphenylacetate catabolism: 6, 3
- Tyrosine metabolism: 6, 4
- Lipids: 6, 3
- Nitrogen metabolism: 6, 5
- Anaplerotic Reactions: 6, 7
- Valine, leucine and isoleucine degradation: 5, 2
- NAD Metabolism: 5, 3
- Amino acids and related molecules: 4, 2
- Aromatic Compound degradation: 4, 1
- Glutamate metabolism: 4, 4
- Methylglyoxal Metabolism: 4, 4
- Vitamins and Cofactor Biosynthesis: 4, 2
- Fatty Acid Degradation: 3, 3
- Butanoate metabolism: 3, 3
- Carbohydrates and related molecules: 3, 2
- Folate biosynthesis: 3, 2
- Fatty acid activation: 3, 1
- Glycine, serine, alanine, and threonine metabolism: 3, 3
- Nucleotide Metabolism: 2, 2
- Nucleotides: 2, 3
- Purine synthesis: 2, 1
- TCA cycle: 2, 2
- Amino Acid Metabolism: 2, 2
- cyanophycin metabolism: 2, 2
- Membrane bioenergetics: 2, 1
- Pyrimidine metabolism: 2, 2
- Riboflavin metabolism: 2, 2
- Energy Metabolism: 2, 1
- Galactose metabolism: 2, 0
- Glyoxylate and dicarboxylate metabolism: 2, 1
- Biomass and maintenance functions: 2, 3
- Gluconeogenesis: 2, 1
- Fatty Acid Metabolism: 2, 0
- Respiration: 2, 1
- Sulfur metabolism: 2, 2
- Aminosugars metabolism: 1, 0
- Vitamins & Cofactor Biosynthesis: 1, 0
- Nucleotides and nucleic acids: 1, 0
- Coenzymes and prosthetic groups: 1, 1
- IMP Biosynthesis: 1, 2
- Redox Metabolism: 1, 2
- Glycine, serine and threonine metabolism: 1, 1
- Purine metabolism: 1, 0
- Lysine biosynthesis: 1, 1
- Glycerolipid metabolism: 1, 1
- Glutathione metabolism: 1, 1
- Terpenoid backbone biosynthesis: 1, 1
- Citrate cycle (TCA cycle): 1, 1
- Channel-type facilitator: 1, 4
- Starch and sucrose metabolism: 1, 1
- Fructose and mannose metabolism: 1, 1
- Polyprenyl Metabolism: 1, 1
- Inositol phosphate metabolism: 1, 0
- 1 2 Propanediol Catabolism: 1, 0
- Other: 1, 0
- Central Metabolism: 1, 3
- Vitamin B6 metabolism: 1, 2
- Pyridoxine Metabolism: 1, 1
- SUC transport: 1, 0
- Phosphate and sulfur: 1, 1
- Lipopolysaccharide biosynthesis: 1, 0
- Cofactor and Prosthetic Group Metabolism: 1, 3

Biomass reaction Biomass reaction: 0.000215957 10-Formyltetrahydrofolate + 0.497466 L-Alanine + 0.000215957 S-Adenosyl-L-methionine + 0.286451 L-Arginine + 0.233442 L-Asparagine + 0.233442 L-Aspartate + 52.4155 ATP + 0.00504062 Calcium + 0.00504062 Chloride + 0.000557809 Coenzyme A + 9.68419e-05 Co2+ + 0.129292 CTP + 0.000686609 Cu2+ + 0.0886878 L-Cysteine + 0.0253397 DATP + 0.0261638 DCTP + 0.0261638 DGTP + 0.0253397 DTTP + 0.000215957 Flavin adenine dinucleotide oxidized + 0.00650293 Fe2+ + 0.00756142 Fe3+ + 0.254849 L-Glutamine + 0.254849 L-Glutamate + 0.59329 Glycine + 0.208303 GTP + 47.0666 H2O + 0.0917461 L-Histidine + 0.281354 L-Isoleucine + 0.189029 Potassium + 0.436303 L-Leucine + 0.332324 L-Lysine + 0.148832 L-Methionine + 0.00840103 Magnesium + 0.000215957 5,10-Methylenetetrahydrofolate + 0.000669178 Mn2+ + 9.68419e-05 Menaquinol 8 + 0.00177318 Nicotinamide adenine dinucleotide + 0.000432883 Nicotinamide adenine dinucleotide phosphate + 0.179414 L-Phenylalanine + 0.214074 L-Proline + 0.000215957 Pyridoxal 5'-phosphate + 0.000215957 Riboflavin + 0.208977 L-Serine + 0.004201 Sulfate + 0.000215957 5,6,7,8-Tetrahydrofolate + 0.000215957 Thiamine diphosphate + 0.245675 L-Threonine + 0.0550478 L-Tryptophan + 0.133541 L-Tyrosine + 0.0968419 Undecaprenyl-diphospho-N-acetylmuramoyl-(N-acetylglucosamine)-L-ala-D-glu-meso-2,6-diaminopimeloyl-D-ala-D-ala + 0.139553 UTP + 0.409798 L-Valine + 0.000330231 Zinc => 52.2462 ADP + 52.2462 H+ + 52.242 Phosphate + 0.749462 Diphosphate